Organism: Ectocarpus siliculosus. Proteins placed by automatic annotation (unreviewed entries).

Sub-pathway: L-homocysteine from S-adenosyl-L-homocysteine
Step 1 of 1: adenosylhomocysteinase (EC 3.13.2.1). Genes: SAH1 (Esi_0091_0058, D7G8Q4)
  S-adenosyl-L-homocysteine + H2O = L-homocysteine + adenosine [RHEA:21708]

Pathway: L-homocysteine biosynthesis (amino-acid biosynthesis) in Ectocarpus siliculosus.
